Pathway: Cornified envelope formation - Vicugna pacos (alpaca)
KEGG pathway vpc04382
Organism: Vicugna pacos (alpaca) (Eukaryotes > Animals > Mammals > Artiodactyla)
Projected from a reference pathway through KEGG orthologs, so not all of it need apply to this organism.
Class: Organismal Systems > Development and regeneration

[Interactions and regulation (reference wiring, genes placed by orthology)]
  Ultra-long-chain omega-hydroxy fatty acid binds the complex of KRT84 group (KRT84, KRT80, KRT7, KRT83, KRT82, KRT5, KRT72, KRT2, KRT1, KRT3, KRT4, KRT79, KRT78, KRT86, KRT8, 102525527 [KRT2], 102531690 [KRT2], 102531931 [KRT2], 102532430 [KRT2], 102533079 [KRT2], 102533318 [KRT2], 102533992 [KRT2], 102534162 [KRT2], 102534737 [KRT2], 102545800 [KRT2]) + DSG1 group (DSG1, DSG2, DSG3, DSG4).

[Genes]
  SPTLC2 (102526885): serine palmitoyltransferase 2 [K00654; EC 2.3.1.50]
  102527056: LOW QUALITY PROTEIN: serine palmitoyltransferase 3 [K00654; EC 2.3.1.50]
  SPTLC1 (102530183): serine palmitoyltransferase 1 [K00654; EC 2.3.1.50]
  102535474: serine palmitoyltransferase 3-like [K00654; EC 2.3.1.50]
  102535721: serine palmitoyltransferase 3-like [K00654; EC 2.3.1.50]
  UGCG (102538453): ceramide glucosyltransferase [K00720; EC 2.4.1.80]
  GBA1 (102544022): lysosomal acid glucosylceramidase isoform X3 [K01201; EC 3.2.1.45]
  FURIN (102540850): furin isoform X1 [K01349; EC 3.4.21.75]
  CAPN1 (102527808): calpain-1 catalytic subunit [K01367; EC 3.4.22.52]
  102534062: LOW QUALITY PROTEIN: bleomycin hydrolase-like [K01372; EC 3.4.22.40]
  BLMH (102535868): bleomycin hydrolase [K01372; EC 3.4.22.40]
  PADI2 (102541331): protein-arginine deiminase type-2 [K01481; EC 3.5.3.15]
  PADI1 (102541759): protein-arginine deiminase type-1 [K01481; EC 3.5.3.15]
  PADI3 (102542011): protein-arginine deiminase type-3 [K01481; EC 3.5.3.15]
  PADI6 (102542489): protein-arginine deiminase type-6 [K01481; EC 3.5.3.15]
  HAL (102533382): histidine ammonia-lyase isoform X2 [K01745; EC 4.3.1.3]
  PPP2R1A (102543888): serine/threonine-protein phosphatase 2A 65 kDa regulatory subunit A alpha isoform isoform X2 [K03456]
  PPP2R1B (102545534): serine/threonine-protein phosphatase 2A 65 kDa regulatory subunit A beta isoform [K03456]
  PPP2R2B (102531046): serine/threonine-protein phosphatase 2A 55 kDa regulatory subunit B beta isoform isoform X2 [K04354]
  PPP2R2A (102538057): serine/threonine-protein phosphatase 2A 55 kDa regulatory subunit B alpha isoform isoform X2 [K04354]
  PPP2R2C (102544198): protein phosphatase 2, regulatory subunit B, gamma [K04354]
  PPP2CB (102536954): serine/threonine-protein phosphatase 2A catalytic subunit beta isoform [K04382; EC 3.1.3.16]
  PPP2CA (102537087): serine/threonine-protein phosphatase 2A catalytic subunit alpha isoform [K04382; EC 3.1.3.16]
  CASP14 (102525101): caspase 14 [K04401; EC 3.4.22.-]
  KDSR (102543222): 3-ketodihydrosphingosine reductase [K04708; EC 1.1.1.102]
  TGM1 (102542931): protein-glutamine gamma-glutamyltransferase K [K05619; EC 2.3.2.13]
  TGM3 (102536599): protein-glutamine gamma-glutamyltransferase E [K05620; EC 2.3.2.13]
  TGM5 (102535381): protein-glutamine gamma-glutamyltransferase 5 isoform X1 [K05622; EC 2.3.2.13]
  ABCA12 (102529868): ATP-binding cassette, subfamily A (ABC1), member 12 [K05646]
  TJP1 (102531900): tight junction protein ZO-1 isoform X1 [K05701]
  CLDN20 (102525896): claudin-20 [K06087]
  CLDN15 (102527028): claudin-15 [K06087]
  CLDN12 (102529174): claudin-12 [K06087]
  CLDN25 (102529239): putative claudin-25 [K06087]
  CLDN9 (102529940): claudin-9 [K06087]
  CLDN6 (102530194): claudin-6 [K06087]
  CLDN8 (102533848): claudin-8 [K06087]
  CLDN17 (102534114): claudin-17 [K06087]
  CLDN10 (102534529): claudin-10 isoform X2 [K06087]
  CLDN18 (102536631): claudin-18 [K06087]
  CLDN7 (102537462): claudin-7 [K06087]
  102538345: LOW QUALITY PROTEIN: claudin-22-like [K06087]
  CLDN2 (102539040): claudin-2 [K06087]
  CLDN14 (102539094): claudin-14 [K06087]
  CLDN23 (102540546): claudin-23 [K06087]
  CLDN4 (102541598): claudin-4 [K06087]
  102541785: LOW QUALITY PROTEIN: claudin-6-like [K06087]
  CLDN3 (102541857): claudin-3 [K06087]
  CLDN11 (102542188): claudin-11 [K06087]
  CLDN19 (102544099): claudin-19 isoform X2 [K06087]
  CLDN16 (102545685): LOW QUALITY PROTEIN: claudin-16 [K06087]
  CLDN1 (102545932): claudin-1 [K06087]
  CLDN5 (116276688): claudin-5 [K06087]
  116280272: claudin-18-like [K06087]
  OCLN (102535951): occludin [K06088]
  COL4A5 (102526748): collagen alpha-5(IV) chain isoform X2 [K06237]
  COL4A6 (102529192): collagen alpha-6(IV) chain [K06237]
  COL4A1 (102541536): collagen alpha-1(IV) chain [K06237]
  COL4A3 (102542077): collagen alpha-3(IV) chain isoform X3 [K06237]
  COL4A4 (102542321): LOW QUALITY PROTEIN: collagen alpha-4(IV) chain [K06237]
  LAMA5 (102529161): laminin, alpha 3/5 [K06240]
  LAMA3 (102534754): laminin, alpha 3/5 [K06240]
  LAMB3 (102545608): laminin, beta 3 [K06244]
  LAMC2 (102539118): laminin, gamma 2 [K06246]
  ITGA6 (102530310): integrin alpha-6 isoform X1 [K06485]
  ITGB4 (102534957): integrin beta-4 isoform X2 [K06525]
  DSG1 (102530629): desmoglein 1 [K07596]
  DSG2 (102546068): desmoglein 2 [K07597]
  DSG3 (102530104): desmoglein 3 [K07598]
  DSG4 (102530367): desmoglein 4 [K07599]
  DSC1 (102530884): desmocollin 1 [K07600]
  COL17A1 (102534057): collagen type XVII alpha [K07603]
  102525174: keratin, type I cuticular Ha1 isoform X1 [K07604]
  KRT24 (102525652): keratin, type I cytoskeletal 24 [K07604]
  KRT35 (102525769): keratin, type I cuticular Ha5 [K07604]
  KRT25 (102525898): keratin, type I cytoskeletal 25 [K07604]
  102526014: keratin, type I cuticular Ha6 isoform X1 [K07604]
  KRT26 (102526144): keratin, type I cytoskeletal 26 isoform X1 [K07604]
  102526268: keratin, type I cytoskeletal 13 [K07604]
  KRT27 (102526397): keratin, type I cytoskeletal 27 [K07604]
  KRT28 (102526657): keratin, type I cytoskeletal 28 [K07604]
  KRT10 (102526908): keratin, type I cytoskeletal 10 isoform X1 [K07604]
  KRT12 (102527167): keratin, type I cytoskeletal 12 [K07604]
  102527297: LOW QUALITY PROTEIN: keratin, type I cytoskeletal 42-like [K07604]
  KRT23 (102527421): keratin, type I cytoskeletal 23 isoform X1 [K07604]
  KRT17 (102527556): keratin, type I cytoskeletal 17 isoform X1 [K07604]
  KRT39 (102527693): keratin, type I cytoskeletal 39 [K07604]
  102527828: keratin, type I cytoskeletal 14 [K07604]
  KRT40 (102527954): keratin, type I cytoskeletal 40 [K07604]
  102528247: keratin, type I cytoskeletal 15 isoform X1 [K07604]
  102528504: keratin, type I cuticular Ha1 [K07604]
  102528756: LOW QUALITY PROTEIN: keratin, type I cuticular Ha4 [K07604]
  KRT33A (102529018): keratin, type I cuticular Ha3-I [K07604]
  KRT19 (102529563): LOW QUALITY PROTEIN: keratin, type I cytoskeletal 19 [K07604]
  KRT9 (102529840): keratin, type I cytoskeletal 9 [K07604]
  102530093: LOW QUALITY PROTEIN: keratin, type I cytoskeletal 16 [K07604]
  KRT18 (102536241): keratin, type I cytoskeletal 18 [K07604]
  KRT20 (102536696): keratin, type I cytoskeletal 20 [K07604]
  KRT84 (102524775): keratin, type II cuticular Hb4 [K07605]
  102525527: keratin, type II cytoskeletal 74 isoform X1 [K07605]
  KRT80 (102530785): keratin, type II cytoskeletal 80 isoform X2 [K07605]
  KRT7 (102531199): keratin, type II cytoskeletal 7 isoform X1 [K07605]
  KRT83 (102531445): keratin, type II cuticular Hb3 [K07605]
  102531690: keratin, type II cuticular Hb5-like isoform X1 [K07605]
  102531931: LOW QUALITY PROTEIN: keratin, type II cuticular Hb5 [K07605]
  KRT82 (102532169): keratin, type II cuticular Hb2 [K07605]
  102532430: keratin, type II cytoskeletal 5-like [K07605]
  KRT5 (102532675): keratin, type II cytoskeletal 5 [K07605]
  102533079: keratin, type II cytoskeletal 75 [K07605]
  102533318: keratin, type II cytoskeletal 71 [K07605]
  KRT72 (102533560): keratin, type II cytoskeletal 72 isoform X2 [K07605]
  102533992: keratin, type II cytoskeletal 73 isoform X1 [K07605]
  102534162: keratin, type II cuticular Hb1-like [K07605]
  KRT2 (102534240): LOW QUALITY PROTEIN: keratin, type II cytoskeletal 2 epidermal [K07605]
  KRT1 (102534484): LOW QUALITY PROTEIN: keratin, type II cytoskeletal 1 [K07605]
  102534737: keratin, type II cytoskeletal 1b isoform X1 [K07605]
  KRT3 (102534980): keratin, type II cytoskeletal 3 [K07605]
  KRT4 (102535234): keratin, type II cytoskeletal 4 [K07605]
  KRT79 (102535487): keratin, type II cytoskeletal 79 [K07605]
  KRT78 (102535986): keratin, type II cytoskeletal 78 [K07605]
  102545800: LOW QUALITY PROTEIN: keratin, type II cuticular Hb1-like [K07605]
  KRT86 (102546053): keratin, type II cuticular Hb6 [K07605]
  KRT8 (116276529): keratin, type II cytoskeletal 8 [K07605]
  ALOX12B (102528596): arachidonate 12-lipoxygenase (R-type) [K08021; EC 1.13.11.-]
  PRSS8 (102538721): prostasin [K08664; EC 3.4.21.-]
  ST14 (102537918): suppressor of tumorigenicity 14 protein [K08670; EC 3.4.21.109]
  PCSK6 (102537917): proprotein convertase subtilisin/kexin type 6 [K08672; EC 3.4.21.-]
  EPHX2 (102535491): bifunctional epoxide hydrolase 2 [K08726; EC 3.3.2.10, 3.1.3.76]
  SLC27A1 (102539702): long-chain fatty acid transport protein 1 [K08745; EC 6.2.1.-]
  SLC27A4 (102541880): long-chain fatty acid transport protein 4 [K08745; EC 6.2.1.-]
  JUP (102526529): junction plakoglobin [K10056]
  ELOVL1 (102539548): elongation of very long chain fatty acids protein 1 [K10247; EC 2.3.1.199]
  ELOVL4 (102530570): elongation of very long chain fatty acids protein 4 [K10249; EC 2.3.1.199]
  DSP (102532225): LOW QUALITY PROTEIN: desmoplakin [K10381]
  DST (102531894): dystonin [K10382]
  EVPL (102537516): envoplakin [K10383]
  102531664: filaggrin [K10384]
  PPL (102544588): periplakin [K10386]
  PKP1 (102535360): plakophilin 1 [K10387]
  PLEC (102528194): plectin [K10388]
  PPP2R3A (102534388): serine/threonine-protein phosphatase 2A regulatory subunit B'' subunit alpha isoform X3 [K11583]
  PPP2R3B (102540251): serine/threonine-protein phosphatase 2A regulatory subunit B'' subunit beta [K11583]
  PPP2R3C (102542819): serine/threonine-protein phosphatase 2A regulatory subunit B'' subunit gamma isoform X1 [K11583]
  PPP2R5C (102527762): serine/threonine-protein phosphatase 2A 56 kDa regulatory subunit gamma isoform isoform X2 [K11584]
  PPP2R5E (102528266): serine/threonine-protein phosphatase 2A 56 kDa regulatory subunit epsilon isoform isoform X1 [K11584]
  PPP2R5A (102530318): serine/threonine-protein phosphatase 2A 56 kDa regulatory subunit alpha isoform [K11584]
  PPP2R5D (102541861): serine/threonine-protein phosphatase 2A 56 kDa regulatory subunit delta isoform [K11584]
  PPP2R5B (102544732): LOW QUALITY PROTEIN: serine/threonine-protein phosphatase 2A 56 kDa regulatory subunit beta isoform [K11584]
  PKP2 (102531506): plakophilin 2 [K12642]
  ABHD5 (102528667): 1-acylglycerol-3-phosphate O-acyltransferase ABHD5 [K13699; EC 2.3.1.51]
  COL7A1 (102542729): collagen type VII alpha [K16628]
  PNPLA1 (102528081): patatin-like phospholipase domain-containing protein 1 isoform X2 [K16813; EC 2.3.1.296]
  GBA2 (102542120): non-lysosomal glucosylceramidase isoform X1 [K17108; EC 3.2.1.45]
  S100A10 (102536395): protein S100-A10 [K17274]
  CYP4F22 (102526262): cytochrome P450 4F22 [K17731; EC 1.14.14.177]
  TCHH (102539638): trichohyalin [K18626]
  ALOXE3 (102528339): hydroperoxide isomerase ALOXE3 isoform X1 [K18684; EC 4.2.1.152, 5.4.4.7]
  S100A7 (102541018): protein S100-A7 [K21126]
  S100A8 (102541265): protein S100-A8 [K21127]
  S100A9 (102541774): protein S100-A9 [K21128]
  EPHX3 (102525763): epoxide hydrolase 3 isoform X1 [K22368; EC 3.3.2.10]
  CDSN (102545093): corneodesmosin [K23457]
  S100A1 (102538797): protein S100-A1 [K23758]
  S100A2 (102539785): protein S100-A2 [K23759]
  S100A3 (102540034): protein S100-A3 [K23760]
  S100A4 (102540279): protein S100-A4 [K23761]
  S100A5 (102540529): protein S100-A5 [K23762]
  S100A6 (102540772): protein S100-A6 [K23764]
  S100A11 (102536635): protein S100-A11/13 [K23765]
  S100A13 (102539045): protein S100-A11/13 [K23765]
  S100A12 (102541514): protein S100-A12 [K23766]
  S100A16 (102539534): protein S100-A16 [K23768]
  TCHHL1 (102536872): trichohyalin-like protein 1 [K23769]
  SDR9C7 (102541533): short-chain dehydrogenase/reductase family 9C member 7 [K24425; EC 1.1.1.-]
  ASPRV1 (107033318): retroviral-like aspartic protease 1 [K24552; EC 3.4.23.-]
  CERS3 (102533284): ceramide synthase 3 isoform X1 [K24622; EC 2.3.1.297, 2.3.1.298]
  IVL (102530405): involucrin [K28330]
  102542655: small proline-rich protein [K28331]
  KAZN (102536280): kazrin [K28344]
  PKP3 (102538329): plakophilin 3 [K28841]
